Aquaporin-mediated transport

Organism: Mus musculus
Source: Reactome R-MMU-445717; GO: water transport (GO:0006833)

Inferred computationally, by protein orthology, from the curated human pathway; names of forms and residue numbers follow that pathway's proteins.

PMID: 17222168, 15901243, 20224213, 15924268, 11773613, 15340377, 15809071, 19448080, 19096770, 16650285, 17961083, 16107722

Parent pathway: Transport of small molecules
Child pathways:
- Passive transport by Aquaporins
- Transport of glycerol from adipocytes to the liver by Aquaporins
- Vasopressin regulates renal water homeostasis via Aquaporins

Members (sub-pathways included) (40): Aqp1, Aqp11, Aqp12, Aqp2, Aqp3, Aqp4, Aqp5, Aqp7, Aqp8, Aqp9, Avp, Avpr2, Gnas, Gnb1, Gnb2, Gnb3, Gnb4, Gnb5, Gng10, Gng11, Gng12, Gng13, Gng2, Gng3, Gng4, Gng5, Gng7, Gng8, Gngt1, Gngt2, Mip, Myo5b, Prkaca, Prkacb, Prkar1a, Prkar1b, Prkar2a, Prkar2b, Rab11a, Rab11fip2